Translation factors in Mangrovimonas YM274

Genome GCF_030908385.1 (Bacteroidota); 11 of 21 orthologous groups present.

- SUI1, Translation initiation factor 1 (eIF-1/SUI1) (COG0023): RBH95_RS09410 (WP_307899335.1, 109 aa)
- TufA, Translation elongation factor EF-Tu, a GTPase (COG0050): RBH95_RS05115 (WP_307901627.1, 395 aa)
- Pth, Peptidyl-tRNA hydrolase (COG0193; EC 3.1.1.29): RBH95_RS16295 (WP_307900621.1, 188 aa)
- PrfA, Protein chain release factor RF1 (COG0216): RBH95_RS12240 (WP_307899878.1, 358 aa)
- Efp, Translation elongation factor P (EF-P)/translation initiation factor 5A (eIF-5A) (COG0231): RBH95_RS09020 (WP_307899257.1, 188 aa)
- Tsf, Translation elongation factor EF-Ts (COG0264): RBH95_RS15925 (WP_307900552.1, 324 aa)
- InfC, Translation initiation factor IF-3 (COG0290): RBH95_RS10920 (WP_307902251.1, 182 aa)
- FusA, Translation elongation factor EF-G, a GTPase (COG0480): RBH95_RS12750 (WP_307899959.1, 709 aa)
- InfB, Translation initiation factor IF-2, a GTPase (COG0532): RBH95_RS03195 (WP_307901286.1, 942 aa)
- PrfB, Protein chain release factor PrfB (COG1186): RBH95_RS02690 (WP_307901200.1, 136 aa), RBH95_RS08580 (WP_307899171.1, 368 aa)
- PrfC, Peptide chain release factor RF-3 (COG4108): RBH95_RS05175 (WP_307901637.1, 529 aa)
Not found in this genome: InfA (COG0361), SUI2 (COG1093), GCD2 (COG1184), eRF1 (COG1503), GCD7 (COG1601), TIF6 (COG1976), EFB1 (COG2092), SelB (COG3276), TEF1 (COG5256), GCD11 (COG5257)
